7,8-dihydroneopterin triphosphate biosynthesis in Acinetobacter gerneri DSM 14967 = CIP 107464 = MTCC 9824

Class: Cofactor biosynthesis. Proteins placed by automatic annotation (unreviewed entries).

Sub-pathway: 7,8-dihydroneopterin triphosphate from GTP
Step 1 of 1: GTP cyclohydrolase I (EC 3.5.4.16). Genes: folE (F960_01240, N8YCL5)
  GTP + H2O = 7,8-dihydroneopterin 3'-triphosphate + formate + H(+) [RHEA:17473]
